Valine, leucine and isoleucine biosynthesis - Archangium gephyra
KEGG pathway age00290
Organism: Archangium gephyra (Prokaryotes > Bacteria > Myxococcota > Archangium)
Derived from the reference map by orthology, which does not show that the pathway is active here.
Class: Metabolism > Amino acid metabolism

Valine/isoleucine biosynthesis, pyruvate => valine / 2-oxobutanoate => isoleucine (module M00019, partly present):
1. Pyruvate => (S)-2-Acetolactate. (S)-2-Acetolactate + CO2 <=> 2 Pyruvate (R00226, EC 2.2.1.6). Catalysed by acetolactate synthase I/II/III large subunit: AA314_01881, AA314_06815.
2. (S)-2-Acetolactate <=> 3-Hydroxy-3-methyl-2-oxobutanoic acid (R05071, EC 1.1.1.86). Catalysed by ketol-acid reductoisomerase: AA314_01017.
3. 3-Hydroxy-3-methyl-2-oxobutanoic acid <=> (R)-2,3-Dihydroxy-3-methylbutanoate. (R)-2,3-Dihydroxy-3-methylbutanoate + NADP+ <=> 3-Hydroxy-3-methyl-2-oxobutanoic acid + NADPH + H+ (R04440, EC 1.1.1.86). Catalysed by ketol-acid reductoisomerase: AA314_01017.
Alternative to steps 2-3: (S)-2-Acetolactate => (R)-2,3-Dihydroxy-3-methylbutanoate. (R)-2,3-Dihydroxy-3-methylbutanoate + NADP+ <=> (S)-2-Acetolactate + NADPH + H+ (R04439, EC 1.1.1.86). Catalysed by ketol-acid reductoisomerase: AA314_01017.
4. (R)-2,3-Dihydroxy-3-methylbutanoate => 3-Methyl-2-oxobutanoic acid. Reaction R04441. No gene is listed for this step.
5. 3-Methyl-2-oxobutanoic acid => L-Valine. L-Valine + 2-Oxoglutarate <=> 3-Methyl-2-oxobutanoic acid + L-Glutamate (R01214, EC 2.6.1.42). Catalysed by branched-chain amino acid aminotransferase: AA314_00299.
6. New starting compound: 2-Oxobutanoate => (S)-2-Aceto-2-hydroxybutanoate. Pyruvate + 2-Oxobutanoate <=> (S)-2-Aceto-2-hydroxybutanoate + CO2 (R08648, EC 2.2.1.6). Catalysed by acetolactate synthase I/II/III large subunit: AA314_01881, AA314_06815.
7. (S)-2-Aceto-2-hydroxybutanoate <=> (R)-3-Hydroxy-3-methyl-2-oxopentanoate (R05069, EC 1.1.1.86). Catalysed by ketol-acid reductoisomerase: AA314_01017.
8. (R)-3-Hydroxy-3-methyl-2-oxopentanoate <=> (R)-2,3-Dihydroxy-3-methylpentanoate. (R)-2,3-Dihydroxy-3-methylpentanoate + NADP+ <=> (R)-3-Hydroxy-3-methyl-2-oxopentanoate + NADPH + H+ (R05068, EC 1.1.1.86). Catalysed by ketol-acid reductoisomerase: AA314_01017.
9. (R)-2,3-Dihydroxy-3-methylpentanoate => (S)-3-Methyl-2-oxopentanoic acid. Reaction R05070. No gene is listed for this step.
10. (S)-3-Methyl-2-oxopentanoic acid => L-Isoleucine. L-Isoleucine + 2-Oxoglutarate <=> (S)-3-Methyl-2-oxopentanoic acid + L-Glutamate (R02199, EC 2.6.1.42). Catalysed by branched-chain amino acid aminotransferase: AA314_00299.

Further reactions:
L-Threonine => 2-Oxobutanoate. L-Threonine <=> 2-Oxobutanoate + Ammonia (R00996, EC 4.3.1.19). Catalysed by threonine dehydratase: AA314_00721, AA314_08509; L-serine/L-threonine ammonia-lyase: AA314_08580.
3-Methyl-2-oxobutanoic acid <=> L-Valine. L-Valine + Pyruvate <=> 3-Methyl-2-oxobutanoic acid + L-Alanine (R01215, EC 2.6.1.66). Catalysed by alanine-synthesizing transaminase: AA314_01786.
L-Leucine <=> 4-Methyl-2-oxopentanoate. L-Leucine + 2-Oxoglutarate <=> 4-Methyl-2-oxopentanoate + L-Glutamate (R01090, EC 2.6.1.42). Catalysed by branched-chain amino acid aminotransferase: AA314_00299.
